Butanoate metabolism - Aquabacterium olei
KEGG pathway aon00650
Organism: Aquabacterium olei (Prokaryotes > Bacteria > Betaproteobacteria > Aquabacterium)
Derived from the reference map by orthology, which does not show that the pathway is active here.
Class: Metabolism > Carbohydrate metabolism

[GABA (gamma-Aminobutyrate) shunt (module M00027, partly present)]
1) L-Glutamate => 4-Aminobutanoate. Reaction R00261. No gene is listed for this step.
2) 4-Aminobutanoate <=> Succinate semialdehyde. 4-Aminobutanoate + 2-Oxoglutarate <=> Succinate semialdehyde + L-Glutamate (R01648, EC 2.6.1.19). Catalysed by 4-aminobutyrate aminotransferase: gabT (DEH84_16530).
3) Succinate semialdehyde => Succinate. Succinate semialdehyde + NAD+ + H2O <=> Succinate + NADH + H+ (R00713, EC 1.2.1.16). Catalysed by succinate-semialdehyde dehydrogenase / glutarate-semialdehyde dehydrogenase: DEH84_16535, DEH84_18565, DEH84_05945. Alternatively: Succinate semialdehyde + NADP+ + H2O <=> Succinate + NADPH + H+ (R00714, EC 1.2.1.16, 1.2.1.79). Catalysed by succinate-semialdehyde dehydrogenase / glutarate-semialdehyde dehydrogenase: DEH84_16535, DEH84_18565, DEH84_05945.

[Ketone body biosynthesis, acetyl-CoA => acetoacetate/3-hydroxybutyrate/acetone (module M00088, partly present)]
1) Acetyl-CoA <=> Acetoacetyl-CoA. 2 Acetyl-CoA <=> CoA + Acetoacetyl-CoA (R00238, EC 2.3.1.9). Catalysed by acetyl-CoA C-acetyltransferase: DEH84_12005, DEH84_16670, DEH84_09305, DEH84_02145, DEH84_02235, DEH84_15695, DEH84_11610.
2) Acetoacetyl-CoA + Acetyl-CoA => (S)-3-Hydroxy-3-methylglutaryl-CoA. Reaction R01978. No gene is listed for this step.
3) (S)-3-Hydroxy-3-methylglutaryl-CoA => Acetoacetate + Acetyl-CoA. (S)-3-Hydroxy-3-methylglutaryl-CoA <=> Acetyl-CoA + Acetoacetate (R01360, EC 4.1.3.4). Catalysed by hydroxymethylglutaryl-CoA lyase: DEH84_02215.
4) Acetoacetate <=> (R)-3-Hydroxybutanoate. (R)-3-Hydroxybutanoate + NAD+ <=> Acetoacetate + NADH + H+ (R01361, EC 1.1.1.30). Catalysed by 3-hydroxybutyrate dehydrogenase: DEH84_09530.
5) From the product of step 3: Acetoacetate => Acetone. Reaction R01366. No gene is listed for this step.

[Further reactions]
  Acetoacetate <=> Acetoacetyl-CoA. Succinyl-CoA + Acetoacetate <=> Succinate + Acetoacetyl-CoA (R00410, EC 2.8.3.5). Catalysed by 3-oxoacid CoA-transferase subunit A: DEH84_08855; 3-oxoacid CoA-transferase subunit B: DEH84_08860.
  Acetone => Methyl acetate. Acetone + NADPH + H+ + Oxygen <=> Methyl acetate + NADP+ + H2O (R10704, EC 1.14.13.226). Catalysed by acetone monooxygenase (methyl acetate-forming): DEH84_16250.
  Succinate <=> Fumarate. Quinone + Succinate <=> Hydroquinone + Fumarate (R02164, EC 1.3.5.1). Catalysed by succinate dehydrogenase flavoprotein subunit: DEH84_12260; succinate dehydrogenase iron-sulfur subunit: sdhB (DEH84_12255); succinate dehydrogenase cytochrome b subunit: sdhC (DEH84_12270); succinate dehydrogenase membrane anchor subunit: sdhD (DEH84_12265).
  Pyruvate => (S)-2-Acetolactate. (S)-2-Acetolactate + CO2 <=> 2 Pyruvate (R00226, EC 2.2.1.6). Catalysed by acetolactate synthase I/II/III large subunit: DEH84_11470; acetolactate synthase I/III small subunit: DEH84_11465.
  Crotonoyl-CoA <=> (S)-3-Hydroxybutanoyl-CoA. (S)-3-Hydroxybutanoyl-CoA <=> Crotonoyl-CoA + H2O (R03026, EC 4.2.1.17). Catalysed by enoyl-CoA hydratase: DEH84_14475; 3-hydroxyacyl-CoA dehydrogenase / enoyl-CoA hydratase / 3-hydroxybutyryl-CoA epimerase: DEH84_16665.
  (S)-3-Hydroxybutanoyl-CoA <=> Acetoacetyl-CoA. (S)-3-Hydroxybutanoyl-CoA + NAD+ <=> Acetoacetyl-CoA + NADH + H+ (R01975, EC 1.1.1.35). Catalysed by 3-hydroxyacyl-CoA dehydrogenase / enoyl-CoA hydratase / 3-hydroxybutyryl-CoA epimerase: DEH84_16665; 3-hydroxyacyl-CoA dehydrogenase: DEH84_01750, DEH84_05505, DEH84_02140, DEH84_15690.
  (S)-3-Hydroxybutanoyl-CoA <=> (R)-3-Hydroxybutanoyl-CoA (R03276, EC 5.1.2.3). Catalysed by 3-hydroxyacyl-CoA dehydrogenase / enoyl-CoA hydratase / 3-hydroxybutyryl-CoA epimerase: DEH84_16665.
  (R)-3-Hydroxybutanoyl-CoA <=> Acetoacetyl-CoA. (R)-3-Hydroxybutanoyl-CoA + NADP+ <=> Acetoacetyl-CoA + NADPH + H+ (R01977, EC 1.1.1.36). Catalysed by acetoacetyl-CoA reductase: DEH84_11605.
  (R)-3-Hydroxybutanoyl-CoA <=> Poly-beta-hydroxybutyrate. n (R)-3-Hydroxybutanoyl-CoA <=> Poly-beta-hydroxybutyrate + n CoA (R04254, EC 2.3.1.304). Catalysed by poly[(R)-3-hydroxyalkanoate] polymerase subunit PhaC: DEH84_11445, DEH84_11615.
  Poly-beta-hydroxybutyrate <=> (R)-3-((R)-3-Hydroxybutanoyloxy)butanoate. Poly-beta-hydroxybutyrate + H2O <=> Poly[(R)-3-hydroxybutanoate]x + (R)-3-((R)-3-Hydroxybutanoyloxy)butanoate (R05118, EC 3.1.1.75). Catalysed by poly(3-hydroxybutyrate) depolymerase: DEH84_04375.
  4-Hydroxybutanoic acid <=> Succinate semialdehyde. 4-Hydroxybutanoic acid + NAD+ <=> Succinate semialdehyde + NADH + H+ (R01644, EC 1.1.1.61). Catalysed by 4-hydroxybutyrate dehydrogenase: DEH84_09325.
  Succinyl-CoA <=> Succinate. Succinyl-CoA + Acetate <=> Acetyl-CoA + Succinate (R10343, EC 2.8.3.18). Catalysed by succinyl-CoA:acetate CoA-transferase: DEH84_00500.
